Endocytosis - Actinia tenebrosa (Australian red waratah sea anemone)
KEGG pathway aten04144
Organism: Actinia tenebrosa (Australian red waratah sea anemone) (Eukaryotes > Animals > other Eumetazoa > Cnidarians)
Derived from the reference map by orthology, which does not show that the pathway is active here.
Class: Cellular Processes > Transport and catabolism

Endocytosis is a mechanism for cells to remove ligands, nutrients, and plasma membrane (PM) proteins, and lipids from the cell surface, bringing them into the cell interior. Transmembrane proteins entering through clathrin-dependent endocytosis (CDE) have sequences in their cytoplasmic domains that bind to the APs (adaptor-related protein complexes) and enable their rapid removal from the PM. In addition to APs and clathrin, there are numerous accessory proteins including dynamin. Depending on the various proteins that enter the endosome membrane, these cargoes are sorted to distinct destinations. Some cargoes, such as nutrient receptors, are recycled back to the PM. Ubiquitylated membrane proteins, such as activated growth-factor receptors, are sorted into intraluminal vesicles and eventually end up in the lysosome lumen via multivesicular endosomes (MVEs). There are distinct mechanisms of clathrin-independent endocytosis (CIE) depending upon the cargo and the cell type.

Interactions and regulation (reference wiring, genes placed by orthology)
Key: -> activation, -| inhibition, => induced expression, =| repressed expression, --- binding, -+- dissociation, ..> indirect effect, -/- lost interaction, ... state change.
116295480 [TGFBR1]/116305037 [TGFBR1]/116295466 [TGFBR2] phosphorylates 116296256 [SMAD3]
the complex of 116296801 [SH3GL]/116304926 [SH3GLB1] + 116301578 [CBL] --- 116291374 [FGFR2] group (116291374 [FGFR2], 116293194 [FGFR2], 116300135 [FGFR2], 116292117 [FGFR3], 116292127 [FGFR3], 116297901 [FGFR3], 116297912 [FGFR3], 116300811 [FGFR3], 116301850 [FGFR3], 116305188 [FGFR3], 116305549 [FGFR3])
the complex of 116299297 [EPN] + 116300515 [EPS15]/116308367 [EPS15] --- 116291374 [FGFR2] group
116301578 [CBL] group (116301578 [CBL], 116297084 [NEDD4], 116305601 [TRAF6], 116307960 [TRAF6], 116299794 [RNF41], 116299804 [RNF41], 116289519 [WWP1]) ubiquitinates 116291374 [FGFR2] group
116288121 [EHD3] --- 116297158 [RBSN]/116305379 [RBSN]
116301774 [VPS45] --- 116297158 [RBSN]/116305379 [RBSN]
116302441 [CHMP5] --- 116297423 [VPS4]/116298552 [VPS4]
116297423 [VPS4]/116298552 [VPS4] --- 116304256 [VTA1]
116298635 [CHMP7] --- 116300389 [CHMP4A_B]
116300389 [CHMP4A_B] --- 116298363 [PDCD6IP]
116292483 [CHMP1]/116308066 [CHMP1] --- the complex of 116297423 [VPS4]/116298552 [VPS4] + 116304256 [VTA1]; 116297379 [CHMP2A]/116307308 [CHMP2B]
116299512 [HGS] --- 116298874 [STAM]
116300794 [FAM125] --- 116298363 [PDCD6IP]

Genes
116286318: RUN and FYVE domain-containing protein 2-like [K12482]
116286972: sorting nexin-12-like [K17918]
116287306: vacuolar protein sorting-associated protein 28 homolog [K12184]
116287379: partitioning defective 3 homolog isoform X1 [K04237]
116287893: brefeldin A-inhibited guanine nucleotide-exchange protein 1-like [K18442]
116288071: AP-2 complex subunit sigma [K11827]
116288121: EH domain-containing protein 3-like [K12476]
116288178: ras-related protein Rab-11A [K07904, K07905]
116288382: WASH complex subunit 1-like [K18461]
116288429: G protein-coupled receptor kinase 5-like [K08291; EC 2.7.11.16]
116288457: ADP-ribosylation factor GTPase-activating protein 1-like isoform X1 [K12492]
116288458: ras-related protein Rab-10-like [K07903]
116288584: arf-GAP with GTPase, ANK repeat and PH domain-containing protein 1-like [K12491]
116288647: heat shock cognate 71 kDa protein [K03283]
116288822: low density lipoprotein receptor adapter protein 1-A-like [K12474]
116288885: rab GTPase-binding effector protein 1-like [K12480]
116289311: WASH complex subunit 5-like [K18464]
116289399: ADP-ribosylation factor GTPase-activating protein 3-like [K12493]
116289519: NEDD4-like E3 ubiquitin-protein ligase WWP1 [K05633; EC 2.3.2.26]
116289565: actin-related protein 2 [K17260]
116289932: WASH complex subunit 3-like [K18463]
116291185: actin-related protein 2/3 complex subunit 1A-like [K05757]
116291226: rab11 family-interacting protein 4A-like [K12485]
116291247: ADP-ribosylation factor 1-like 2 [K07937]
116291374: vascular endothelial growth factor receptor 1-like [K05093; EC 2.7.10.1]
116291897: zinc finger FYVE domain-containing protein 9-like [K04679]
116291956: clathrin light chain A-like [K04644]
116292011: LOW QUALITY PROTEIN: heat shock 70 kDa protein 1B-like [K03283]
116292117: fibroblast growth factor receptor 3-like [K05094; EC 2.7.10.1]
116292127: fibroblast growth factor receptor 2-like [K05094; EC 2.7.10.1]
116292289: Golgi-specific brefeldin A-resistance guanine nucleotide exchange factor 1-like [K18443]
116292483: charged multivesicular body protein 1a-like [K12197]
116292600: charged multivesicular body protein 3-like [K12193]
116293194: uncharacterized protein LOC116293194 [K05093; EC 2.7.10.1]
116293261: low density lipoprotein receptor adapter protein 1-B-like [K12474]
116293887: AP-2 complex subunit mu-like [K11826]
116293910: WASH complex subunit 2-like [K18462]
116294577: actin-related protein 2/3 complex subunit 4 [K05755]
116294673: vacuolar protein-sorting-associated protein 25-like [K12189]
116295042: cytohesin-1-like [K18441]
116295250: GTP-binding protein RHO1-like [K04513]
116295466: TGF-beta receptor type-2-like [K04388; EC 2.7.11.30]
116295470: IST1 homolog isoform X1 [K19476]
116295480: TGF-beta receptor type-1-like [K04674; EC 2.7.11.30]
116295641: spartin-like [K19366]
116296181: dynamin-1-like [K01528; EC 3.6.5.5]
116296256: mothers against decapentaplegic homolog 3-like [K23605]
116296289: charged multivesicular body protein 6-A-like [K12195]
116296593: ADP-ribosylation factor-like [K07937]
116296648: IQ motif and SEC7 domain-containing protein 1-like isoform X1 [K12495]
116296690: ras-related protein Rab-5B-like [K07888]
116296730: basic proline-rich protein-like [K19475]
116296801: endophilin-A3-like [K11247]
116297084: E3 ubiquitin-protein ligase NEDD4-like isoform X1 [K10591; EC 2.3.2.26]
116297158: vacuolar segregation protein PEP7-like [K12481]
116297302: ADP-ribosylation factor 6-like [K07941]
116297329: ADP-ribosylation factor 6 [K07941]
116297379: charged multivesicular body protein 2a-like [K12191]
116297423: vacuolar protein sorting-associated protein 4B-like isoform X1 [K12196]
116297462: sorting nexin-2-like [K17917]
116297548: caveolin-3-like [K12959]
116297549: caveolin-1-like [K12959]
116297571: folate receptor gamma-like [K13649]
116297786: ARF GTPase-activating protein GIT2-like [K12487]
116297901: fibroblast growth factor receptor 1-A-like isoform X1 [K05094; EC 2.7.10.1]
116297912: fibroblast growth factor receptor 2-like isoform X1 [K05094; EC 2.7.10.1]
116298351: kinesin heavy chain-like [K10396; EC 5.6.1.3]
116298363: programmed cell death 6-interacting protein-like [K12200]
116298449: ubiquitin carboxyl-terminal hydrolase 8-like [K11839; EC 3.4.19.12]
116298552: vacuolar protein sorting-associated protein 4B-like [K12196]
116298596: tumor susceptibility gene 101 protein-like isoform X1 [K12183]
116298635: charged multivesicular body protein 7-like [K15053]
116298841: vacuolar protein sorting-associated protein 29 [K18467]
116298874: signal transducing adapter molecule 1-like [K04705]
116298984: cation-independent mannose-6-phosphate receptor-like [K06564]
116299297: epsin-2-like [K12471]
116299512: hepatocyte growth factor-regulated tyrosine kinase substrate-like [K12182]
116299794: E3 ubiquitin-protein ligase NRDP1-like [K11981; EC 2.3.2.27]
116299804: E3 ubiquitin-protein ligase NRDP1-like [K11981; EC 2.3.2.27]
116299900: heat shock 70 kDa protein 1B-like [K03283]
116300135: fibroblast growth factor receptor 2-like [K05093; EC 2.7.10.1]
116300307: beta-arrestin-1-like isoform X1 [K04439]
116300389: charged multivesicular body protein 4b-like [K12194]
116300515: uncharacterized protein LOC116300515 isoform X1 [K12472]
116300794: multivesicular body subunit 12B-like [K12186]
116300811: insulin-like growth factor 1 receptor [K05094; EC 2.7.10.1]
116300906: ras-related protein Rab-8A-like [K07901]
116301225: sorting nexin-6-like [K17920]
116301335: myc box-dependent-interacting protein 1-like [K12562]
116301336: sorting nexin-4-like [K17919]
116301370: vacuolar protein sorting-associated protein 37C-like [K12185]
116301417: ras-related protein Rab-7a [K07897; EC 3.6.5.2]
116301578: E3 ubiquitin-protein ligase CBL-B-B-like isoform X1 [K04707; EC 2.3.2.27]
116301763: arf-GAP with coiled-coil, ANK repeat and PH domain-containing protein 2-like [K12489]
116301774: vacuolar protein sorting-associated protein 45-like [K12479]
116301791: ADP-ribosylation factor 1 isoform X1 [K07937]
116301850: fibroblast growth factor receptor 4-like isoform X1 [K05094; EC 2.7.10.1]
116302441: charged multivesicular body protein 5-like [K12198]
116302628: low density lipoprotein receptor adapter protein 1-like [K12474]
116302853: AP-2 complex subunit alpha-2-like [K11824]
116302920: PH and SEC7 domain-containing protein 1-like isoform X1 [K12494]
116302923: STAM-binding protein-like [K11866; EC 3.4.19.12]
116303142: uncharacterized protein LOC116303142 [K12474]
116303250: protein kinase [K06069; EC 2.7.11.13]
116303273: uncharacterized protein LOC116303273 isoform X1 [K17917]
116303291: sorting nexin-5-like [K17920]
116303328: beta-adrenergic receptor kinase 2-like [K00910; EC 2.7.11.15]
116303332: clathrin heavy chain 1-like [K04646]
116303499: actin-related protein 2/3 complex subunit 5-C-like isoform X1 [K05754]
116303685: F-actin-capping protein subunit beta-like isoform X1 [K10365]
116303818: phosphatidylinositol 4-phosphate 5-kinase type-1 gamma-like [K00889; EC 2.7.1.68]
116303859: cdc42 homolog [K04393]
116303870: partitioning defective 6 homolog beta-like [K06093]
116303916: ras-related protein Rab-22A-like [K07891]
116304063: heat shock 70 kDa protein 1B-like [K03283]
116304256: vacuolar protein sorting-associated protein VTA1 homolog [K12199]
116304337: vacuolar protein-sorting-associated protein 36-like [K12190]
116304485: low density lipoprotein receptor adapter protein 1-A-like [K12474]
116304771: protrudin-like [K19368]
116304926: endophilin-B1-like isoform X1 [K11248]
116305037: bone morphogenetic protein receptor type-1B-like [K04674; EC 2.7.11.30]
116305142: early endosome antigen 1-like [K12478]
116305188: fibroblast growth factor receptor 3-like [K05094; EC 2.7.10.1]
116305379: rabenosyn-5-like [K12481]
116305465: ras-like GTP-binding protein RHO [K04513]
116305549: fibroblast growth factor receptor-like [K05094; EC 2.7.10.1]
116305601: TNF receptor-associated factor 5-like [K03175; EC 2.3.2.27]
116305748: stromal membrane-associated protein 1-like isoform X1 [K12486]
116305847: maspardin-like [K19367]
116306148: vacuolar-sorting protein SNF8-like [K12188]
116306201: actin-related protein 3-B [K18584]
116306315: ras-related protein Rab-35-like [K07876]
116306444: vacuolar protein sorting-associated protein 35-like [K18468]
116306480: ADP-ribosylation factor 4 [K07939]
116307297: WASH complex subunit 4-like [K18465]
116307308: charged multivesicular body protein 2b-B-like isoform X1 [K12192]
116307413: uncharacterized protein LOC116307413 [K18440]
116307479: actin-related protein 2/3 complex subunit 3-like [K05756]
116307558: F-actin-capping protein subunit alpha-1-like [K10364]
116307867: vacuolar protein sorting-associated protein 26B-like [K18466]
116307925: uncharacterized protein LOC116307925 [K04679]
116307960: TNF receptor-associated factor 6-like [K03175; EC 2.3.2.27]
116308066: charged multivesicular body protein 1b-like isoform X1 [K12197]
116308139: phospholipase D1-like [K01115; EC 3.1.4.4]
116308164: arf-GAP with coiled-coil, ANK repeat and PH domain-containing protein 3-like isoform X1 [K12489]
116308367: epidermal growth factor receptor substrate 15-like 1 isoform X1 [K12472]
116308568: vacuolar protein sorting-associated protein 37A-like [K12185]
116308718: actin-related protein 2/3 complex subunit 2-like [K05758]

Compounds on the reference map, across all species
GDP; GTP; 1-Phosphatidyl-1D-myo-inositol 3-phosphate; 1-Phosphatidyl-D-myo-inositol 4,5-bisphosphate; Phosphatidylinositol-3,4,5-trisphosphate; 1-Phosphatidyl-1D-myo-inositol 3,5-bisphosphate

Related pathways
Phosphatidylinositol signaling system; SNARE interactions in vesicular transport; Lysosome biogenesis; TGF-beta signaling pathway
